NAD(+) biosynthesis in Ascochyta rabiei

Class: Cofactor biosynthesis. Proteins placed by automatic annotation (unreviewed entries).

Sub-pathway: nicotinate D-ribonucleotide from nicotinate
Step 1 of 1: nicotinate phosphoribosyltransferase (EC 6.3.4.21). Genes: ST47_g5610 (A0A163DLV1)
  5-phospho-alpha-D-ribose 1-diphosphate + nicotinate + ATP + H2O = nicotinate beta-D-ribonucleotide + ADP + phosphate + diphosphate [RHEA:36163]

Sub-pathway: quinolinate from L-kynurenine
Step 1 of 3: kynurenine 3-monooxygenase (EC 1.14.13.9). Genes: bna4 (ST47_g8985, A0A162XNF1)
  L-kynurenine + NADPH + O2 + H(+) = 3-hydroxy-L-kynurenine + NADP(+) + H2O [RHEA:20545]
Step 2 of 3: kynureninase (EC 3.7.1.3). Genes: bna5 (ST47_g1807, A0A163KHQ2)
  L-kynurenine + H2O = anthranilate + L-alanine + H(+) [RHEA:16813]
  3-hydroxy-L-kynurenine + H2O = 3-hydroxyanthranilate + L-alanine + H(+) [RHEA:25143]
Step 2 of 3: kynureninase (EC 3.7.1.3). Genes: BNA5-2 (ST47_g7632, A0A163AHF8)
  3-hydroxy-L-kynurenine + H2O = 3-hydroxyanthranilate + L-alanine + H(+) [RHEA:25143]
  L-kynurenine + H2O = anthranilate + L-alanine + H(+) [RHEA:16813]
Step 3 of 3: 3-hydroxyanthranilate 3,4-dioxygenase (EC 1.13.11.6). Genes: BNA1 (ST47_g6678, A0A163C5D9)
  3-hydroxyanthranilate + O2 = (2Z,4Z)-2-amino-3-carboxymuconate 6-semialdehyde [RHEA:17953]

Sub-pathway: nicotinate D-ribonucleotide from quinolinate
Step 1 of 1: nicotinate-nucleotide diphosphorylase (carboxylating) (EC 2.4.2.19). Genes: ST47_g1523 (A0A163KX64)
  nicotinate beta-D-ribonucleotide + CO2 + diphosphate = quinolinate + 5-phospho-alpha-D-ribose 1-diphosphate + 2 H(+) [RHEA:12733]

Sub-pathway: deamido-NAD(+) from nicotinate D-ribonucleotide
Step 1 of 1: nicotinate-nucleotide adenylyltransferase (EC 2.7.7.18); nicotinamide-nucleotide adenylyltransferase (EC 2.7.7.1). Genes: ST47_g7678 (A0A163AFV9)
  nicotinate beta-D-ribonucleotide + ATP + H(+) = deamido-NAD(+) + diphosphate [RHEA:22860]
  beta-nicotinamide D-ribonucleotide + ATP + H(+) = diphosphate + NAD(+) [RHEA:21360]

Sub-pathway: NAD(+) from deamido-NAD(+) (L-Gln route)
Step 1 of 1: NAD(+) synthase (glutamine-hydrolyzing) (EC 6.3.5.1). Genes: ST47_g5255 (A0A163EAU5), ST47_g388 (A0A163M9C9)
  deamido-NAD(+) + L-glutamine + ATP + H2O = L-glutamate + AMP + diphosphate + NAD(+) + H(+) [RHEA:24384]
